Lipoprotein biosynthesis (diacylglyceryl transfer) in Streptococcus gwangjuensis

Class: Protein modification. Proteins placed by automatic annotation (unreviewed entries).

Member: phosphatidylglycerol--prolipoprotein diacylglyceryl transferase (EC 2.5.1.145). Genes: lgt (D7D53_05465, A0A387B4N4)
  L-cysteinyl-[prolipoprotein] + a 1,2-diacyl-sn-glycero-3-phospho-(1'-sn-glycerol) = an S-1,2-diacyl-sn-glyceryl-L-cysteinyl-[prolipoprotein] + sn-glycerol 1-phosphate + H(+) [RHEA:56712]
